Organism: Glycine max. PlantSEED functional roles with their genes and reactions; genes were assigned by protein similarity to curated Arabidopsis enzymes.

Long-chain-fatty-acid--CoA ligase (EC 6.2.1.3)
  genes: Glyma.05G216600.1, Glyma.01G225200.1, Glyma.11G017900.1, Glyma.06G112900.1, Glyma.13G079900.1, Glyma.14G149700.1, Glyma.20G007900.1, Glyma.12G047400.1, Glyma.11G122500.1, Glyma.07G161900.1, Glyma.19G218300.1, Glyma.03G221400.1, Glyma.10G010800.1, Glyma.02G010300.1, Glyma.20G060100.1, Glyma.20G060300.1, Glyma.13G010100.1, Glyma.20G143900.1, Glyma.10G249700.1
  ATP + CoA + octanoate <=> PPi + AMP + Octanoyl-CoA
  ATP + CoA + Decanoate <=> PPi + AMP + Decanoyl-CoA
  ATP + CoA + Linoleate <=> PPi + AMP + Linoleoyl-CoA
  ATP + CoA + Palmitate <=> PPi + AMP + Palmitoyl-CoA
  ATP + CoA + Myristic acid <=> PPi + AMP + Myristoyl-CoA
  ATP + CoA + ocdca <=> PPi + AMP + strcoa
  ATP + CoA + Oleate <=> PPi + AMP + cis-octadec-9-enoyl-coa
  ATP + CoA + Nervonic acid <=> PPi + AMP + Nervonoyl-CoA
  ATP + CoA + Docosanoate <=> PPi + AMP + Behenoyl-CoA
Omega-6 fatty acid desaturase (EC 1.14.19.-)
  genes: Glyma.02G203300.1, Glyma.10G278000.1, Glyma.19G147400.1, Glyma.20G111000.1, Glyma.15G195200.1, Glyma.19G147300.1, Glyma.09G111900.1, Glyma.03G144500.1
  O2 + Donor-H2 + Oleoyl-groups <=> 2 H2O + Acceptor + Linoleoyl-groups
  1-(9Z-octadecenoyl)-2-(7Z,10Z-hexadecadienoyl)-3-O-beta-D-galactosyl-sn-glycerol <=> 2 H+ + 1-(9Z,12Z-octadecadienoyl)-2-(7Z,10Z-hexadecadienoyl)-3-O-beta-D-galactosyl-sn-glycerol
  1-(9Z,12Z,15Z-octadecatrienoyl)-2-(7Z-hexadecenoyl)-3-O-beta-D-galactosyl-sn-glycerol <=> 2 H+ + 1-(9Z,12Z,15Z-octadecatrienoyl)-2-(7Z,10Z-hexadecadienoyl)-3-O-beta-D-galactosyl-sn-glycerol
  1-(9Z-octadecenoyl)-2-(7Z,10Z,13Z-hexadecatrienoyl)-3-O-beta-D-galactosyl-sn-glycerol <=> 2 H+ + 1-(9Z,12Z-octadecadienoyl)-2-(7Z,10Z,13Z-hexadecatrienoyl)-3-O-beta-D-galactosyl-sn-glycerol
  1-18:1-2-16:0-digalactosyldiacylglycerol <=> 2 H+ + 1-18:2-2-16:0-digalactosyldiacylglycerol
  1-(9Z-octadecenoyl)-2-(7Z-hexadecenoyl)-3-O-beta-D-galactosyl-sn-glycerol, <=> 2 H+ + 1-(9Z,12Z-octadecadienoyl)-2-(7Z-hexadecenoyl)-3-O-beta-D-galactosyl-sn-glycerol
  1-(9Z-octadecenoyl)-2-(7Z-hexadecenoyl)-3-O-beta-D-galactosyl-sn-glycerol, <=> 2 H+ + 1-(9Z-octadecenoyl)-2-(7Z,10Z-hexadecadienoyl)-3-O-beta-D-galactosyl-sn-glycerol
  1-(9Z-octadecenoyl)-2-(3E-hexadecenoyl)-sn-glycero-3-phospho-(1'-sn-glycerol) <=> 2 H+ + 1-(9Z,12Z-octadecadienoyl)-2-(3E-hexadecenoyl)-sn-glycero-3-phospho-(1'-sn-glycerol)
  1-(9Z,12Z-octadecadienoyl)-2-(7Z-hexadecenoyl)-3-O-beta-D-galactosyl-sn-glycerol <=> 2 H+ + 1-(9Z,12Z-octadecadienoyl)-2-(7Z,10Z-hexadecadienoyl)-3-O-beta-D-galactosyl-sn-glycerol
  1-(9Z-octadecenoyl)-2-hexadecanoyl-3-O-beta-D-galactosyl-sn-glycerol <=> 2 H+ + 1-(9Z,12Z-octadecadienoyl)-2-hexadecanoyl-3-O-beta-D-galactosyl-sn-glycerol
  1-18:1-2-16:0-phosphatidylglycerol <=> 2 H+ + 1-(9Z,12Z-octadecadienoyl)-2-hexadecanoyl-sn-glycero-3-phospho-(1'-sn-glycerol)

PlantSEED subsystem: Polyunsaturated fatty acids biosynthesis.
Class: Fatty acids
MetaCyc pathways covered: linoleate biosynthesis I (plants)